A KEGG organism pathway
Organism: Agrococcus sp. SGAir0287 (Prokaryotes > Bacteria > Actinomycetota > Agrococcus)
Derived from the reference map by orthology, which does not show that the pathway is active here.

[Reaction sequence 1]
Step 1: L-Aspartate => 4-Phospho-L-aspartate. ATP + L-Aspartate <=> ADP + 4-Phospho-L-aspartate (R00480, EC 2.7.2.4). Catalysed by aspartate kinase: C1N71_03100.
Step 2: 4-Phospho-L-aspartate => L-Aspartate 4-semialdehyde. L-Aspartate 4-semialdehyde + Orthophosphate + NADP+ <=> 4-Phospho-L-aspartate + NADPH + H+ (R02291, EC 1.2.1.11). Catalysed by aspartate-semialdehyde dehydrogenase: C1N71_03105.
Step 3: L-Aspartate 4-semialdehyde <=> L-Homoserine. L-Homoserine + NAD+ <=> L-Aspartate 4-semialdehyde + NADH + H+ (R01773, EC 1.1.1.3). Catalysed by homoserine dehydrogenase: C1N71_09990. Alternatively: L-Homoserine + NADP+ <=> L-Aspartate 4-semialdehyde + NADPH + H+ (R01775, EC 1.1.1.3). Catalysed by homoserine dehydrogenase: C1N71_09990.
Step 4: L-Homoserine => O-Phospho-L-homoserine. ATP + L-Homoserine <=> ADP + O-Phospho-L-homoserine (R01771, EC 2.7.1.39). Catalysed by homoserine kinase: C1N71_09980.
Step 5: O-Phospho-L-homoserine => L-Threonine. O-Phospho-L-homoserine + H2O <=> L-Threonine + Orthophosphate (R01466, EC 4.2.3.1). Catalysed by threonine synthase: C1N71_09985.

[Reaction sequence 2]
Step 1: 3-Phospho-D-glycerate <=> 3-Phosphonooxypyruvate. 3-Phospho-D-glycerate + NAD+ <=> 3-Phosphonooxypyruvate + NADH + H+ (R01513, EC 1.1.1.95). Catalysed by D-3-phosphoglycerate dehydrogenase / 2-oxoglutarate reductase: C1N71_04285, C1N71_13040.
Step 2: 3-Phosphonooxypyruvate <=> O-Phospho-L-serine. O-Phospho-L-serine + 2-Oxoglutarate <=> 3-Phosphonooxypyruvate + L-Glutamate (R04173, EC 2.6.1.52). Catalysed by phosphoserine aminotransferase: C1N71_10965.
Step 3: O-Phospho-L-serine => L-Serine. O-Phospho-L-serine + H2O <=> L-Serine + Orthophosphate (R00582, EC 3.1.3.3). Catalysed by phosphoserine phosphatase: serB (C1N71_07160).

[Reaction sequence 3]
Step 1: Glycine + Lipoylprotein <=> [Protein]-S8-aminomethyldihydrolipoyllysine + CO2 (R03425, EC 1.4.4.2). Catalysed by glycine cleavage system P protein (glycine dehydrogenase): gcvP (C1N71_04730).
Step 2: [Protein]-S8-aminomethyldihydrolipoyllysine + Tetrahydrofolate <=> Dihydrolipoylprotein + 5,10-Methylenetetrahydrofolate + Ammonia (R04125, EC 2.1.2.10). Catalysed by glycine cleavage system T protein (aminomethyltransferase): gcvT (C1N71_04720).
Step 3: Dihydrolipoylprotein => Lipoylprotein. Dihydrolipoylprotein + NAD+ <=> Lipoylprotein + NADH + H+ (R03815, EC 1.8.1.4). Catalysed by dihydrolipoyl dehydrogenase: lpdA (C1N71_08010).
Step 4: From the substrate of step 2: Glycine + Tetrahydrofolate => Ammonia + 5,10-Methylenetetrahydrofolate. Glycine + Tetrahydrofolate + NAD+ <=> 5,10-Methylenetetrahydrofolate + Ammonia + CO2 + NADH + H+ (R01221, EC 1.4.1.27). Catalysed by glycine cleavage system P protein (glycine dehydrogenase): gcvP; dihydrolipoyl dehydrogenase: lpdA; glycine cleavage system T protein (aminomethyltransferase): gcvT; glycine cleavage system H protein: gcvH (C1N71_04725).

[Reaction sequence 4 (genes listed for only part of it)]
Step 1: Betaine => N,N-Dimethylglycine. Reaction R13016. No gene is listed for this step.
Step 2: N,N-Dimethylglycine => Sarcosine. Reaction R01564 or R01565 or R13028. No gene is listed for this step.
Step 3: Sarcosine => Glycine. Sarcosine + H2O + Oxygen <=> Glycine + Formaldehyde + Hydrogen peroxide (R00610, EC 1.5.3.1). Catalysed by sarcosine oxidase: C1N71_09730.
Step 4: Glycine <=> L-Serine. 5,10-Methylenetetrahydrofolate + Glycine + H2O <=> Tetrahydrofolate + L-Serine (R00945, EC 2.1.2.1). Catalysed by glycine hydroxymethyltransferase: C1N71_11315.
Step 5: L-Serine => Pyruvate. L-Serine <=> Pyruvate + Ammonia (R00220, EC 4.3.1.17, 4.3.1.19). Catalysed by L-serine dehydratase: C1N71_01995; threonine dehydratase: C1N71_04070.

[Further reactions]
- Ectoine => N(alpha)-Acetyl-L-2,4-diaminobutyrate. Ectoine + H2O <=> N(alpha)-Acetyl-L-2,4-diaminobutyrate (R09800, EC 3.5.4.44). Catalysed by ectoine hydrolase: C1N71_08255.
- L-Serine + L-Homocysteine => L-Cystathionine. L-Serine + L-Homocysteine <=> L-Cystathionine + H2O (R01290, EC 4.2.1.22). Catalysed by cystathionine beta-synthase: C1N71_03000.
- 5-Hydroxyectoine <=> (2S,3S)-2-Acetamido-3-hydroxy-4-aminobutyrate. 5-Hydroxyectoine + H2O <=> (2S,3S)-2-Acetamido-3-hydroxy-4-aminobutyrate (R13638, EC 3.5.4.44). Catalysed by ectoine hydrolase: C1N71_08255.
- L-Threonine <=> Glycine. L-Threonine <=> Glycine + Acetaldehyde (R00751, EC 4.1.2.48). Catalysed by threonine aldolase: C1N71_01465.
- Glycine <=> L-2-Amino-3-oxobutanoic acid. Acetyl-CoA + Glycine <=> CoA + L-2-Amino-3-oxobutanoic acid (R00371, EC 2.3.1.29). Catalysed by glycine C-acetyltransferase: C1N71_01960.
- Glycine <=> L-Allothreonine. L-Allothreonine <=> Glycine + Acetaldehyde (R06171, EC 4.1.2.48). Catalysed by threonine aldolase: C1N71_01465.
- L-Threonine => 2-Oxobutanoate. L-Threonine <=> 2-Oxobutanoate + Ammonia (R00996, EC 4.3.1.19). Catalysed by threonine dehydratase: C1N71_04070.
- L-Threonine => L-2-Amino-3-oxobutanoic acid. L-Threonine + NAD+ <=> L-2-Amino-3-oxobutanoic acid + NADH + H+ (R01465, EC 1.1.1.103). Catalysed by threonine 3-dehydrogenase: C1N71_01965.
- L-Serine => L-Cysteine. L-Serine + Hydrogen sulfide <=> L-Cysteine + H2O (R00891, EC 4.2.1.22). Catalysed by cystathionine beta-synthase: C1N71_03000.
- L-Serine => L-Tryptophan. L-Serine + Indoleglycerol phosphate <=> L-Tryptophan + D-Glyceraldehyde 3-phosphate + H2O (R02722, EC 4.2.1.20). Catalysed by tryptophan synthase alpha chain: trpA (C1N71_07520); tryptophan synthase beta chain: trpB (C1N71_07525).
- D-Glycerate => 2-Phospho-D-glycerate. D-Glycerate + ATP <=> 2-Phospho-D-glycerate + ADP (R08572, EC 2.7.1.165). Catalysed by glycerate 2-kinase: C1N71_14050.
- 2-Phospho-D-glycerate <=> 3-Phospho-D-glycerate (R01518, EC 5.4.2.11). Catalysed by 2,3-bisphosphoglycerate-dependent phosphoglycerate mutase: C1N71_11170.

Name of this pathway: Glycine, serine and threonine metabolism - Agrococcus sp. SGAir0287
KEGG pathway agg00260
Class: Metabolism > Amino acid metabolism

[Modules complete in this genome]
- Serine biosynthesis, glycerate-3P => serine (M00020)
- Threonine biosynthesis, aspartate => homoserine => threonine (M00018)
- Glycine cleavage system (M00621)
